D-erythroascorbate biosynthesis in Thermothielavioides terrestris NRRL 8126

Class: Cofactor biosynthesis. Proteins placed by automatic annotation (unreviewed entries).

Sub-pathway: dehydro-D-arabinono-1,4-lactone from D-arabinose
Step 2 of 2: D-arabinono-1,4-lactone oxidase (EC 1.1.3.37). Genes: THITE_119824 (G2R513)
  D-arabinono-1,4-lactone + O2 = dehydro-D-arabinono-1,4-lactone + H2O2 + H(+) [RHEA:23756]
